Organism: Aspergillus tamarii. Proteins placed by automatic annotation (unreviewed entries).

Sub-pathway: dUMP from dCTP (dUTP route)
Step 2 of 2: dUTP diphosphatase (EC 3.6.1.23). Genes: BDV40DRAFT_183471 (A0A5N6USK7)
  dUTP + H2O = dUMP + diphosphate + H(+) [RHEA:10248]

Pathway: dUMP biosynthesis (pyrimidine metabolism) in Aspergillus tamarii.
